# Cell cycle organisation > mitosis and meiosis > meiotic recombination > meiotic crossover > class I interference-sensitive crossover pathway

Organism: Lonicera japonica
Source: MapMan bin assignment (PLAZA 5.0)

Cell cycle organisation > mitosis and meiosis > meiotic recombination > meiotic crossover > class I interference-sensitive crossover pathway > DNA helicase (RCK/MER3) (1):
Lj7C596T1

Cell cycle organisation > mitosis and meiosis > meiotic recombination > meiotic crossover > class I interference-sensitive crossover pathway > MSH4-MSH5 Holliday junction stabilizing heterodimer (2):
- Lj2A221T32
- Lj1C874G10

Cell cycle organisation > mitosis and meiosis > meiotic recombination > meiotic crossover > class I interference-sensitive crossover pathway > transverse filament protein of synaptonemal complex (ZYP1/ZIP1) (3):
Lj5A269G20, Lj5C255G21, Lj5C269T10

Cell cycle organisation > mitosis and meiosis > meiotic recombination > meiotic crossover > class I interference-sensitive crossover pathway > SHOC1-PTD heterodimer (4):
- Lj7A241T18
- Lj7C240T16
- Lj7A235T22
- Lj5C630T5

Cell cycle organisation > mitosis and meiosis > meiotic recombination > meiotic crossover > class I interference-sensitive crossover pathway > accessory protein (SPO22/ZIP4) (1):
Lj2C1111T4

Cell cycle organisation > mitosis and meiosis > meiotic recombination > meiotic crossover > class I interference-sensitive crossover pathway > double Holliday junction resolving protein (MLH3) (1):
- Lj2A500T36

Cell cycle organisation > mitosis and meiosis > meiotic recombination > meiotic crossover > class I interference-sensitive crossover pathway > pachytene checkpoint protein (PCH2/CRC1) (1):
Lj5C130T5

Cell cycle organisation > mitosis and meiosis > meiotic recombination > meiotic crossover > class I interference-sensitive crossover pathway > accessory protein (HEI10/ZIP3) (1):
- Lj1A824T63

Cell cycle organisation > mitosis and meiosis > meiotic recombination > meiotic crossover > class I interference-sensitive crossover pathway > accessory protein (BVF1) (1):
Lj2C1174G3

Identifier: 13.3.5.5.1
Parent bin: Cell cycle organisation > mitosis and meiosis > meiotic recombination > meiotic crossover
Child terms with annotated genes: Cell cycle organisation > mitosis and meiosis > meiotic recombination > meiotic crossover > class I interference-sensitive crossover pathway > DNA helicase (RCK/MER3) (1); Cell cycle organisation > mitosis and meiosis > meiotic recombination > meiotic crossover > class I interference-sensitive crossover pathway > MSH4-MSH5 Holliday junction stabilizing heterodimer (2); Cell cycle organisation > mitosis and meiosis > meiotic recombination > meiotic crossover > class I interference-sensitive crossover pathway > transverse filament protein of synaptonemal complex (ZYP1/ZIP1) (3); Cell cycle organisation > mitosis and meiosis > meiotic recombination > meiotic crossover > class I interference-sensitive crossover pathway > SHOC1-PTD heterodimer (4); Cell cycle organisation > mitosis and meiosis > meiotic recombination > meiotic crossover > class I interference-sensitive crossover pathway > accessory protein (SPO22/ZIP4) (1); Cell cycle organisation > mitosis and meiosis > meiotic recombination > meiotic crossover > class I interference-sensitive crossover pathway > double Holliday junction resolving protein (MLH3) (1); Cell cycle organisation > mitosis and meiosis > meiotic recombination > meiotic crossover > class I interference-sensitive crossover pathway > pachytene checkpoint protein (PCH2/CRC1) (1); Cell cycle organisation > mitosis and meiosis > meiotic recombination > meiotic crossover > class I interference-sensitive crossover pathway > accessory protein (HEI10/ZIP3) (1); Cell cycle organisation > mitosis and meiosis > meiotic recombination > meiotic crossover > class I interference-sensitive crossover pathway > accessory protein (BVF1) (1)
